# RNA processing > RNA 5'-end capping > mRNA cap methyltransferase

Organism: Olea europaea
Source: MapMan bin assignment (PLAZA 5.0)

Genes assigned to this bin (3):
- Oeu005439.1
- Oeu026555.1
- Oeu060531.1

Identifier: 16.1.2
Parent bin: RNA processing > RNA 5'-end capping
